AGORA2 Lactobacillus kefiranofaciens ZW3: Lysine metabolism
Organism: Lactobacillus kefiranofaciens ZW3
7 reactions and 5 genes.
Reactions are grouped by the subsystem they have in other AGORA2 strains.

- 2-Oxoglutarate + N6-Acetyl-LL-2,6-diaminoheptanedioate <-> N Acetyl L 2 amino 6 oxopimelate + L-glutamate in the cytoplasm. Acetyl-L,L-diaminopimelate aminotransferase (EC 2.6.1.-), encoded by WANG_RS04000 or WANG_RS04335.
- Water + N6-Acetyl-LL-2,6-diaminoheptanedioate -> LL-2,6-Diaminoheptanedioate + Acetate in the cytoplasm. N-acetyl-L,L-diaminopimelate deacetylase irreversible, encoded by WANG_RS04350.
- LL-2,6-Diaminoheptanedioate <-> meso-2,6-Diaminoheptanedioate in the cytoplasm. diaminopimelate epimerase (EC 5.1.1.7), encoded by WANG_RS04370.
- meso-2,6-Diaminoheptanedioate + proton -> Carbon dioxide + L-lysine in the cytoplasm. diaminopimelate decarboxylase (EC 4.1.1.20), encoded by WANG_RS04360.
- L-Aspartate 4-semialdehyde + Pyruvate -> 2,3-Dihydrodipicolinate + 2 Water + proton in the cytoplasm. dihydrodipicolinate synthase (EC 4.3.3.7), no gene assigned.
- 2,3-Dihydrodipicolinate + proton + Nicotinamide adenine dinucleotide phosphate - reduced -> Nicotinamide adenine dinucleotide phosphate + 2,3,4,5-Tetrahydrodipicolinate in the cytoplasm. dihydrodipicolinate reductase (NADPH) (EC 1.3.1.26), no gene assigned.
- L-2-Amino-6-oxopimelate -> Water + proton + 2,3,4,5-Tetrahydrodipicolinate in the cytoplasm. L-2-Amino-6-oxopimelate conversion to 2,3,4,5-Tetrahydrodipicolinate (spontaneous), no gene assigned.

Genes: WANG_RS04000, WANG_RS04335, WANG_RS04350, WANG_RS04360, WANG_RS04370